One subsystem of EMBL GEMs Mesorhizobium ciceri biovar biserrulae WSM1271, a genome-scale metabolic model of Mesorhizobium ciceri biovar biserrulae WSM1271: 162 reactions and 27 genes.
The model file names no subsystems; reactions are grouped by the subsystem or pathway that their identifiers have in BiGG, VMH, KEGG or MetaCyc, so a group may be only a fragment of its pathway.

1. Acyl-(acyl carrier protein):phosphate acyltransferase (C12:0)
   Dodecanoyl-ACP (n-C12:0ACP) + H+ + Phosphate -> Acyl carrier protein + Dodecanoly-phosphate (n-C12:0)  (cytosol)
   Genes: YP_004143622.1 or (YP_004143622.1 and YP_004143909.1)

2. Acyl-phosphate:glycerol-3-phosphate acyltransferase (C12:0)
   Dodecanoly-phosphate (n-C12:0) + Glycerol 3-phosphate -> 1-dodecanoyl-sn-glycerol 3-phosphate + H+ + Phosphate  (cytosol)
   Genes: YP_004143181.1

3. 1-tetradecanoyl-sn-glycerol 3-phosphate O-acyltransferase (n-C12:0), EC 2.3.1.51
   1-dodecanoyl-sn-glycerol 3-phosphate + Dodecanoyl-ACP (n-C12:0ACP) -> Acyl carrier protein + 1,2-didodecanoyl-sn-glycerol 3-phosphate  (cytosol)
   Genes: YP_004140752.1

4. CDP-diacylglycerol synthetase (n-C12:0), EC 2.7.7.41
   CTP + H+ + 1,2-didodecanoyl-sn-glycerol 3-phosphate -> CDP-1,2-didodecanoylglycerol + Diphosphate  (cytosol)
   Genes: YP_004143142.1 or YP_004143769.1

5. Phosphatidylglycerol synthase (n-C12:0), EC 2.7.8.5
   CDP-1,2-didodecanoylglycerol + Glycerol 3-phosphate -> CMP + H+ + Phosphatidylglycerophosphate (didodecanoyl, n-C12:0)  (cytosol)
   Genes: YP_004143837.1 or YP_004143873.1

6. Phosphatidylserine syntase (n-C12:0), EC 2.7.8.8
   CDP-1,2-didodecanoylglycerol + L-Serine -> CMP + H+ + Phosphatidylserine (didodecanoyl, n-C12:0)  (cytosol)

7. Phosphatidylserine decarboxylase (n-C12:0), EC 4.1.1.65
   H+ + Phosphatidylserine (didodecanoyl, n-C12:0) -> CO2 + Phosphatidylethanolamine (didodecanoyl, n-C12:0)  (cytosol)

8. Phosphatidate phosphatase (n-C12:0)
   H2O + 1,2-didodecanoyl-sn-glycerol 3-phosphate -> 1,2-Diacyl-sn-glycerol (didodecanoyl, n-C12:0) + Phosphate  (cytosol)

9. Diacylglycerol kinase (n-C12:0)
   1,2-Diacyl-sn-glycerol (didodecanoyl, n-C12:0) + ATP -> ADP + H+ + 1,2-didodecanoyl-sn-glycerol 3-phosphate  (cytosol)
   Genes: YP_004143286.1

10. Acylphosphatase (C12:0)
   Dodecanoly-phosphate (n-C12:0) + H2O -> Dodecanoate (n-C12:0) + 2 H+ + Phosphate  (cytosol)
   Genes: YP_004144002.1

11. 2-acyl-glycerophospho-ethanolamine acyltransferase (n-C12:0)
   2-Acyl-sn-glycero-3-phosphoethanolamine (n-C12:0) + ATP + Dodecanoate (n-C12:0) -> AMP + Phosphatidylethanolamine (didodecanoyl, n-C12:0) + Diphosphate  (cytosol)
   Genes: YP_004143768.1 or YP_004143936.1

12. 2-acyl-glycerophospho-glycerol acyltransferase (n-C12:0)
   2-Acyl-sn-glycero-3-phosphoglycerol (n-C12:0) + ATP + Dodecanoate (n-C12:0) -> AMP + Phosphatidylglycerol (didodecanoyl, n-C12:0) + Diphosphate  (cytosol)
   Genes: YP_004143768.1 or YP_004143936.1

13. Acyl-(acyl carrier protein):phosphate acyltransferase (C14:0)
   H+ + Myristoyl-ACP (n-C14:0ACP) + Phosphate -> Acyl carrier protein + Tetradecanoyl-phosphate (n-C14:0)  (cytosol)
   Genes: YP_004143622.1 or (YP_004143622.1 and YP_004143909.1)

14. Acyl-phosphate:glycerol-3-phosphate acyltransferase (C14:0)
   Glycerol 3-phosphate + Tetradecanoyl-phosphate (n-C14:0) -> 1-tetradecanoyl-sn-glycerol 3-phosphate + H+ + Phosphate  (cytosol)
   Genes: YP_004143181.1

15. 1-tetradecanoyl-sn-glycerol 3-phosphate O-acyltransferase (n-C14:0), EC 2.3.1.51
   1-tetradecanoyl-sn-glycerol 3-phosphate + Myristoyl-ACP (n-C14:0ACP) -> Acyl carrier protein + 1,2-ditetradecanoyl-sn-glycerol 3-phosphate  (cytosol)
   Genes: YP_004140752.1

16. CDP-diacylglycerol synthetase (n-C14:0), EC 2.7.7.41
   CTP + H+ + 1,2-ditetradecanoyl-sn-glycerol 3-phosphate -> CDP-1,2-ditetradecanoylglycerol + Diphosphate  (cytosol)
   Genes: YP_004143142.1 or YP_004143769.1

17. Phosphatidylglycerol synthase (n-C14:0)
   CDP-1,2-ditetradecanoylglycerol + Glycerol 3-phosphate -> CMP + H+ + Phosphatidylglycerophosphate (ditetradecanoyl, n-C14:0)  (cytosol)
   Genes: YP_004143837.1 or YP_004143873.1

18. Phosphatidylserine syntase (n-C14:0)
   CDP-1,2-ditetradecanoylglycerol + L-Serine -> CMP + H+ + Phosphatidylserine (ditetradecanoyl, n-C14:0)  (cytosol)

19. Phosphatidylserine decarboxylase (n-C14:0)
   H+ + Phosphatidylserine (ditetradecanoyl, n-C14:0) -> CO2 + Phosphatidylethanolamine (ditetradecanoyl, n-C14:0)  (cytosol)

20. Phosphatidate phosphatase (n-C14:0)
   H2O + 1,2-ditetradecanoyl-sn-glycerol 3-phosphate -> 1,2-Diacyl-sn-glycerol (ditetradecanoyl, n-C14:0) + Phosphate  (cytosol)

21. Diacylglycerol kinase (n-C14:0)
   1,2-Diacyl-sn-glycerol (ditetradecanoyl, n-C14:0) + ATP -> ADP + H+ + 1,2-ditetradecanoyl-sn-glycerol 3-phosphate  (cytosol)
   Genes: YP_004143286.1

22. Acylphosphatase (C14:0)
   H2O + Tetradecanoyl-phosphate (n-C14:0) -> 2 H+ + Phosphate + Tetradecanoate (n-C14:0)  (cytosol)
   Genes: YP_004144002.1

23. 2-acyl-glycerophospho-ethanolamine acyltransferase (n-C14:0)
   2-Acyl-sn-glycero-3-phosphoethanolamine (n-C14:0) + ATP + Tetradecanoate (n-C14:0) -> AMP + Phosphatidylethanolamine (ditetradecanoyl, n-C14:0) + Diphosphate  (cytosol)
   Genes: YP_004143768.1 or YP_004143936.1

24. 2-acyl-glycerophospho-glycerol acyltransferase (n-C14:0)
   2-Acyl-sn-glycero-3-phosphoglycerol (n-C14:0) + ATP + Tetradecanoate (n-C14:0) -> AMP + Phosphatidylglycerol (ditetradecanoyl, n-C14:0) + Diphosphate  (cytosol)
   Genes: YP_004143768.1 or YP_004143936.1

25. Acyl-(acyl carrier protein):phosphate acyltransferase (C14:1)
   H+ + Phosphate + Cis-tetradec-7-enoyl-[acyl-carrier protein] (n-C14:1) -> Acyl carrier protein + Tetradecanoyl-phosphate (n-C14:1)  (cytosol)
   Genes: YP_004143622.1 or (YP_004143622.1 and YP_004143909.1)

26. Acyl-phosphate:glycerol-3-phosphate acyltransferase (C14:1)
   Glycerol 3-phosphate + Tetradecanoyl-phosphate (n-C14:1) -> 1-tetradec-7-enoyl-sn-glycerol 3-phosphate + H+ + Phosphate  (cytosol)
   Genes: YP_004143181.1

27. 1-tetradec-7-enoyl-sn-glycerol 3-phosphate O-acyltransferase (n-C14:1), EC 2.3.1.51
   1-tetradec-7-enoyl-sn-glycerol 3-phosphate + Cis-tetradec-7-enoyl-[acyl-carrier protein] (n-C14:1) -> Acyl carrier protein + 1,2-ditetradec-7-enoyl-sn-glycerol 3-phosphate  (cytosol)

28. CDP-diacylglycerol synthetase (n-C14:1), EC 2.7.7.41
   CTP + H+ + 1,2-ditetradec-7-enoyl-sn-glycerol 3-phosphate -> CDP-1,2-ditetradec-7-enoylglycerol + Diphosphate  (cytosol)
   Genes: YP_004143142.1 or YP_004143769.1

29. Phosphatidylglycerol synthase (n-C14:1)
   CDP-1,2-ditetradec-7-enoylglycerol + Glycerol 3-phosphate -> CMP + H+ + Phosphatidylglycerophosphate (ditetradec-7-enoyl, n-C14:1)  (cytosol)
   Genes: YP_004143837.1 or YP_004143873.1

30. Phosphatidylserine syntase (n-C14:1)
   CDP-1,2-ditetradec-7-enoylglycerol + L-Serine -> CMP + H+ + Phosphatidylserine (ditetradec-7-enoyl, n-C14:1)  (cytosol)

31. Phosphatidylserine decarboxylase (n-C14:1)
   H+ + Phosphatidylserine (ditetradec-7-enoyl, n-C14:1) -> CO2 + Phosphatidylethanolamine (ditetradec-7-enoyl, n-C14:1)  (cytosol)

32. Phosphatidate phosphatase (n-C14:1)
   H2O + 1,2-ditetradec-7-enoyl-sn-glycerol 3-phosphate -> 1,2-Diacyl-sn-glycerol (ditetradec-7-enoyl, n-C14:1) + Phosphate  (cytosol)

33. Diacylglycerol kinase (n-C14:1)
   1,2-Diacyl-sn-glycerol (ditetradec-7-enoyl, n-C14:1) + ATP -> ADP + H+ + 1,2-ditetradec-7-enoyl-sn-glycerol 3-phosphate  (cytosol)
   Genes: YP_004143286.1

34. Acylphosphatase (C14:1)
   H2O + Tetradecanoyl-phosphate (n-C14:1) -> 2 H+ + Phosphate + Tetradecenoate (n-C14:1)  (cytosol)
   Genes: YP_004144002.1

35. 2-acyl-glycerophospho-ethanolamine acyltransferase (n-C14:1)
   2-Acyl-sn-glycero-3-phosphoethanolamine (n-C14:1) + ATP + Tetradecenoate (n-C14:1) -> AMP + Phosphatidylethanolamine (ditetradec-7-enoyl, n-C14:1) + Diphosphate  (cytosol)
   Genes: YP_004143768.1 or YP_004143936.1

36. 2-acyl-glycerophospho-glycerol acyltransferase (n-C14:1)
   2-Acyl-sn-glycero-3-phosphoglycerol (n-C14:1) + ATP + Tetradecenoate (n-C14:1) -> AMP + Phosphatidylglycerol (ditetradec-7-enoyl, n-C14:1) + Diphosphate  (cytosol)
   Genes: YP_004143768.1 or YP_004143936.1

37. Acyl-(acyl carrier protein):phosphate acyltransferase (C16:0)
   H+ + Palmitoyl-ACP (n-C16:0ACP) + Phosphate -> Acyl carrier protein + Hexadecanoyl-phosphate (n-C16:0)  (cytosol)
   Genes: YP_004143622.1 or (YP_004143622.1 and YP_004143909.1)

38. Acyl-phosphate:glycerol-3-phosphate acyltransferase (C16:0)
   Glycerol 3-phosphate + Hexadecanoyl-phosphate (n-C16:0) -> 1-hexadecanoyl-sn-glycerol 3-phosphate + H+ + Phosphate  (cytosol)
   Genes: YP_004143181.1

39. 1-hexadecanoyl-sn-glycerol 3-phosphate O-acyltransferase (n-C16:0), EC 2.3.1.51
   1-hexadecanoyl-sn-glycerol 3-phosphate + Palmitoyl-ACP (n-C16:0ACP) -> Acyl carrier protein + 1,2-dihexadecanoyl-sn-glycerol 3-phosphate  (cytosol)
   Genes: YP_004140752.1

40. CDP-diacylglycerol synthetase (n-C16:0), EC 2.7.7.41
   CTP + H+ + 1,2-dihexadecanoyl-sn-glycerol 3-phosphate -> CDP-1,2-dihexadecanoylglycerol + Diphosphate  (cytosol)
   Genes: YP_004143142.1 or YP_004143769.1

41. Phosphatidylglycerol synthase (n-C16:0), EC 2.7.8.5
   CDP-1,2-dihexadecanoylglycerol + Glycerol 3-phosphate -> CMP + H+ + Phosphatidylglycerophosphate (dihexadecanoyl, n-C16:0)  (cytosol)
   Genes: YP_004143837.1 or YP_004143873.1

42. Phosphatidylserine syntase (n-C16:0), EC 2.7.8.8
   CDP-1,2-dihexadecanoylglycerol + L-Serine -> CMP + H+ + Phosphatidylserine (dihexadecanoyl, n-C16:0)  (cytosol)
   Genes: YP_004143937.1

43. Phosphatidylserine decarboxylase (n-C16:0), EC 4.1.1.65
   H+ + Phosphatidylserine (dihexadecanoyl, n-C16:0) -> CO2 + Phosphatidylethanolamine (dihexadecanoyl, n-C16:0)  (cytosol)
   Genes: YP_004143938.1

44. Phosphatidate phosphatase (n-C16:0), EC 3.1.3.4
   H2O + 1,2-dihexadecanoyl-sn-glycerol 3-phosphate -> 1,2-Diacyl-sn-glycerol (dihexadecanoyl, n-C16:0) + Phosphate  (cytosol)

45. Diacylglycerol kinase (n-C16:0), EC 2.7.1.107
   1,2-Diacyl-sn-glycerol (dihexadecanoyl, n-C16:0) + ATP -> ADP + H+ + 1,2-dihexadecanoyl-sn-glycerol 3-phosphate  (cytosol)
   Genes: YP_004143286.1

46. Acylphosphatase (C16:0)
   H2O + Hexadecanoyl-phosphate (n-C16:0) -> 2 H+ + Hexadecanoate (n-C16:0) + Phosphate  (cytosol)
   Genes: YP_004144002.1

47. 2-acyl-glycerophospho-ethanolamine acyltransferase (n-C16:0), EC 2.3.1.40
   2-Acyl-sn-glycero-3-phosphoethanolamine (n-C16:0) + ATP + Hexadecanoate (n-C16:0) -> AMP + Phosphatidylethanolamine (dihexadecanoyl, n-C16:0) + Diphosphate  (cytosol)
   Genes: YP_004143768.1 or YP_004143936.1

48. 2-acyl-glycerophospho-glycerol acyltransferase (n-C16:0)
   2-Acyl-sn-glycero-3-phosphoglycerol (n-C16:0) + ATP + Hexadecanoate (n-C16:0) -> AMP + Phosphatidylglycerol (dihexadecanoyl, n-C16:0) + Diphosphate  (cytosol)
   Genes: YP_004143768.1 or YP_004143936.1

49. Acyl-(acyl carrier protein):phosphate acyltransferase (C16:1)
   H+ + Cis-hexadec-9-enoyl-[acyl-carrier protein] (n-C16:1) + Phosphate -> Acyl carrier protein + Hexadecanoyl-phosphate (n-C16:1)  (cytosol)
   Genes: YP_004143622.1 or (YP_004143622.1 and YP_004143909.1)

50. Acyl-phosphate:glycerol-3-phosphate acyltransferase (C16:1)
   Glycerol 3-phosphate + Hexadecanoyl-phosphate (n-C16:1) -> 1-hexadec-9-enoyl-sn-glycerol 3-phosphate + H+ + Phosphate  (cytosol)
   Genes: YP_004143181.1

51. 1-hexadec-7-enoyl-sn-glycerol 3-phosphate O-acyltransferase (n-C16:1), EC 2.3.1.51
   1-hexadec-9-enoyl-sn-glycerol 3-phosphate + Cis-hexadec-9-enoyl-[acyl-carrier protein] (n-C16:1) -> Acyl carrier protein + 1,2-dihexadec-9-enoyl-sn-glycerol 3-phosphate  (cytosol)
   Genes: YP_004140752.1

52. CDP-diacylglycerol synthetase (n-C16:1), EC 2.7.7.41
   CTP + H+ + 1,2-dihexadec-9-enoyl-sn-glycerol 3-phosphate -> CDP-1,2-dihexadec-9-enoylglycerol + Diphosphate  (cytosol)
   Genes: YP_004143142.1 or YP_004143769.1

53. Phosphatidylglycerol synthase (n-C16:1), EC 2.7.8.5
   CDP-1,2-dihexadec-9-enoylglycerol + Glycerol 3-phosphate -> CMP + H+ + Phosphatidylglycerophosphate (dihexadec-9-enoyl, n-C16:1)  (cytosol)
   Genes: YP_004143837.1 or YP_004143873.1

54. Phosphatidylserine syntase (n-C16:1), EC 2.7.8.8
   CDP-1,2-dihexadec-9-enoylglycerol + L-Serine -> CMP + H+ + Phosphatidylserine (dihexadec-9-enoyl, n-C16:1)  (cytosol)

55. Phosphatidylserine decarboxylase (n-C16:1), EC 4.1.1.65
   H+ + Phosphatidylserine (dihexadec-9-enoyl, n-C16:1) -> CO2 + Phosphatidylethanolamine (dihexadec-9enoyl, n-C16:1)  (cytosol)

56. Phosphatidate phosphatase (n-C16:1)
   H2O + 1,2-dihexadec-9-enoyl-sn-glycerol 3-phosphate -> 1,2-Diacyl-sn-glycerol (dihexadec-9-enoyl, n-C16:1) + Phosphate  (cytosol)

57. Diacylglycerol kinase (n-C16:1)
   1,2-Diacyl-sn-glycerol (dihexadec-9-enoyl, n-C16:1) + ATP -> ADP + H+ + 1,2-dihexadec-9-enoyl-sn-glycerol 3-phosphate  (cytosol)
   Genes: YP_004143286.1

58. Acylphosphatase (C16:1)
   H2O + Hexadecanoyl-phosphate (n-C16:1) -> 2 H+ + Hexadecenoate (n-C16:1) + Phosphate  (cytosol)
   Genes: YP_004144002.1

59. 2-acyl-glycerophospho-ethanolamine acyltransferase (n-C16:1)
   2-Acyl-sn-glycero-3-phosphoethanolamine (n-C16:1) + ATP + Hexadecenoate (n-C16:1) -> AMP + Phosphatidylethanolamine (dihexadec-9enoyl, n-C16:1) + Diphosphate  (cytosol)
   Genes: YP_004143768.1 or YP_004143936.1

60. 2-acyl-glycerophospho-glycerol acyltransferase (n-C16:1)
   2-Acyl-sn-glycero-3-phosphoglycerol (n-C16:1) + ATP + Hexadecenoate (n-C16:1) -> AMP + Phosphatidylglycerol (dihexadec-9-enoyl, n-C16:1) + Diphosphate  (cytosol)
   Genes: YP_004143768.1 or YP_004143936.1

61. Acyl-(acyl carrier protein):phosphate acyltransferase (C18:0)
   H+ + Octadecanoyl-ACP (n-C18:0ACP) + Phosphate -> Acyl carrier protein + Octadecanoyl-phosphate (n-C18:0)  (cytosol)
   Genes: YP_004143622.1 or (YP_004143622.1 and YP_004143909.1)

62. Acyl-phosphate:glycerol-3-phosphate acyltransferase (C18:0)
   Glycerol 3-phosphate + Octadecanoyl-phosphate (n-C18:0) -> 1-octadecanoyl-sn-glycerol 3-phosphate + H+ + Phosphate  (cytosol)
   Genes: YP_004143181.1

63. 1-octadecanoyl-sn-glycerol 3-phosphate O-acyltransferase (n-C18:0), EC 2.3.1.51
   1-octadecanoyl-sn-glycerol 3-phosphate + Octadecanoyl-ACP (n-C18:0ACP) -> Acyl carrier protein + 1,2-dioctadecanoyl-sn-glycerol 3-phosphate  (cytosol)
   Genes: YP_004140752.1

64. CDP-diacylglycerol synthetase (n-C18:0), EC 2.7.7.41
   CTP + H+ + 1,2-dioctadecanoyl-sn-glycerol 3-phosphate -> CDP-1,2-dioctadecanoylglycerol + Diphosphate  (cytosol)
   Genes: YP_004143142.1 or YP_004143769.1

65. Phosphatidylglycerol synthase (n-C18:0), EC 2.7.8.5
   CDP-1,2-dioctadecanoylglycerol + Glycerol 3-phosphate -> CMP + H+ + Phosphatidylglycerophosphate (dioctadecanoyl, n-C18:0)  (cytosol)
   Genes: YP_004143837.1 or YP_004143873.1

66. Phosphatidylserine syntase (n-C18:0), EC 2.7.8.8
   CDP-1,2-dioctadecanoylglycerol + L-Serine -> CMP + H+ + Phosphatidylserine (dioctadecanoyl, n-C18:0)  (cytosol)
   Genes: YP_004143937.1

67. Phosphatidylserine decarboxylase (n-C18:0), EC 4.1.1.65
   H+ + Phosphatidylserine (dioctadecanoyl, n-C18:0) -> CO2 + Phosphatidylethanolamine (dioctadecanoyl, n-C18:0)  (cytosol)
   Genes: YP_004143938.1

68. Phosphatidate phosphatase (n-C18:0)
   H2O + 1,2-dioctadecanoyl-sn-glycerol 3-phosphate -> 1,2-Diacyl-sn-glycerol (dioctadecanoyl, n-C18:0) + Phosphate  (cytosol)

69. Diacylglycerol kinase (n-C18:0)
   1,2-Diacyl-sn-glycerol (dioctadecanoyl, n-C18:0) + ATP -> ADP + H+ + 1,2-dioctadecanoyl-sn-glycerol 3-phosphate  (cytosol)
   Genes: YP_004143286.1

70. Acylphosphatase (C18:0)
   H2O + Octadecanoyl-phosphate (n-C18:0) -> 2 H+ + Octadecanoate (n-C18:0) + Phosphate  (cytosol)
   Genes: YP_004144002.1

71. 2-acyl-glycerophospho-ethanolamine acyltransferase (n-C18:0), EC 2.3.1.40
   2-Acyl-sn-glycero-3-phosphoethanolamine (n-C18:0) + ATP + Octadecanoate (n-C18:0) -> AMP + Phosphatidylethanolamine (dioctadecanoyl, n-C18:0) + Diphosphate  (cytosol)
   Genes: YP_004143768.1 or YP_004143936.1

72. 2-acyl-glycerophospho-glycerol acyltransferase (n-C18:0)
   2-Acyl-sn-glycero-3-phosphoglycerol (n-C18:0) + ATP + Octadecanoate (n-C18:0) -> AMP + Phosphatidylglycerol (dioctadecanoyl, n-C18:0) + Diphosphate  (cytosol)
   Genes: YP_004143768.1 or YP_004143936.1

73. Acyl-(acyl carrier protein):phosphate acyltransferase (C18:1)
   H+ + Cis-octadec-11-enoyl-[acyl-carrier protein] (n-C18:1) + Phosphate -> Acyl carrier protein + Octadecanoyl-phosphate (n-C18:1)  (cytosol)
   Genes: YP_004143622.1 or (YP_004143622.1 and YP_004143909.1)

74. Acyl-phosphate:glycerol-3-phosphate acyltransferase (C18:1)
   Glycerol 3-phosphate + Octadecanoyl-phosphate (n-C18:1) -> 1-octadec-11-enoyl-sn-glycerol 3-phosphate + H+ + Phosphate  (cytosol)
   Genes: YP_004143181.1

75. 1-octadec-7-enoyl-sn-glycerol 3-phosphate O-acyltransferase (n-C18:1), EC 2.3.1.51
   1-octadec-11-enoyl-sn-glycerol 3-phosphate + Cis-octadec-11-enoyl-[acyl-carrier protein] (n-C18:1) -> Acyl carrier protein + 1,2-dioctadec-11-enoyl-sn-glycerol 3-phosphate  (cytosol)
   Genes: YP_004140752.1

76. CDP-diacylglycerol synthetase (n-C18:1), EC 2.7.7.41
   CTP + H+ + 1,2-dioctadec-11-enoyl-sn-glycerol 3-phosphate -> CDP-1,2-dioctadec-11-enoylglycerol + Diphosphate  (cytosol)
   Genes: YP_004143142.1 or YP_004143769.1

77. Phosphatidylglycerol synthase (n-C18:1), EC 2.7.8.5
   CDP-1,2-dioctadec-11-enoylglycerol + Glycerol 3-phosphate -> CMP + H+ + Phosphatidylglycerophosphate (dioctadec-11-enoyl, n-C18:1)  (cytosol)
   Genes: YP_004143837.1 or YP_004143873.1

78. Phosphatidylserine syntase (n-C18:1), EC 2.7.8.8
   CDP-1,2-dioctadec-11-enoylglycerol + L-Serine -> CMP + H+ + Phosphatidylserine (dioctadec-11-enoyl, n-C18:1)  (cytosol)

79. Phosphatidylserine decarboxylase (n-C18:1), EC 4.1.1.65
   H+ + Phosphatidylserine (dioctadec-11-enoyl, n-C18:1) -> CO2 + Phosphatidylethanolamine (dioctadec-11-enoyl, n-C18:1)  (cytosol)

80. Phosphatidate phosphatase (n-C18:1)
   H2O + 1,2-dioctadec-11-enoyl-sn-glycerol 3-phosphate -> 1,2-Diacyl-sn-glycerol (dioctadec-11-enoyl, n-C18:1) + Phosphate  (cytosol)

81. Diacylglycerol kinase (n-C18:1)
   1,2-Diacyl-sn-glycerol (dioctadec-11-enoyl, n-C18:1) + ATP -> ADP + H+ + 1,2-dioctadec-11-enoyl-sn-glycerol 3-phosphate  (cytosol)
   Genes: YP_004143286.1

82. Acylphosphatase (C18:1)
   H2O + Octadecanoyl-phosphate (n-C18:1) -> 2 H+ + Octadecenoate (n-C18:1) + Phosphate  (cytosol)
   Genes: YP_004144002.1

83. 2-acyl-glycerophospho-ethanolamine acyltransferase (n-C18:1)
   2-Acyl-sn-glycero-3-phosphoethanolamine (n-C18:1) + ATP + Octadecenoate (n-C18:1) -> AMP + Phosphatidylethanolamine (dioctadec-11-enoyl, n-C18:1) + Diphosphate  (cytosol)
   Genes: YP_004143768.1 or YP_004143936.1

84. 2-acyl-glycerophospho-glycerol acyltransferase (n-C18:1)
   2-Acyl-sn-glycero-3-phosphoglycerol (n-C18:1) + ATP + Octadecenoate (n-C18:1) -> AMP + Phosphatidylglycerol (dioctadec-11-enoyl, n-C18:1) + Diphosphate  (cytosol)
   Genes: YP_004143768.1 or YP_004143936.1

85. Glycerophosphodiester phosphodiesterase (Glycerophosphocholine), EC 3.1.4.46
   Sn-Glycero-3-phosphocholine + H2O -> Choline + Glycerol 3-phosphate + H+  (cytosol)
   Genes: YP_004142854.1 or YP_004143155.1 or YP_004143598.1

86. Glycerol-3-phosphate acyltransferase (C16:0), EC 2.3.1.15
   Glycerol 3-phosphate + Palmitoyl-ACP (n-C16:0ACP) -> 1-hexadecanoyl-sn-glycerol 3-phosphate + Acyl carrier protein  (cytosol)
   Genes: YP_004142872.1

87. Glycerol-3-phosphate acyltransferase (C16:1), EC 2.3.1.15
   Glycerol 3-phosphate + Cis-hexadec-9-enoyl-[acyl-carrier protein] (n-C16:1) -> 1-hexadec-9-enoyl-sn-glycerol 3-phosphate + Acyl carrier protein  (cytosol)
   Genes: YP_004142872.1

88. Glycerol-3-phosphate acyltransferase (C18:0), EC 2.3.1.15
   Glycerol 3-phosphate + Octadecanoyl-ACP (n-C18:0ACP) -> 1-octadecanoyl-sn-glycerol 3-phosphate + Acyl carrier protein  (cytosol)
   Genes: YP_004142872.1

89. Glycerol-3-phosphate acyltransferase (C18:1), EC 2.3.1.15
   Glycerol 3-phosphate + Cis-octadec-11-enoyl-[acyl-carrier protein] (n-C18:1) -> 1-octadec-11-enoyl-sn-glycerol 3-phosphate + Acyl carrier protein  (cytosol)
   Genes: YP_004142872.1

90. Glycerol-3-phosphate dehydrogenase (NAD), EC 1.1.1.94
   Glycerol 3-phosphate + NAD+ <-> Dihydroxyacetone phosphate + H+ + NADH  (cytosol)
   Genes: YP_004140261.1 or YP_004141623.1

91. Glycerophosphodiester phosphodiesterase (Glycerophosphoserine), EC 3.1.4.46
   Glycerophosphoserine + H2O -> Glycerol 3-phosphate + H+ + L-Serine  (cytosol)
   Genes: YP_004142854.1 or YP_004143155.1 or YP_004143598.1

92. Glycerophosphodiester phosphodiesterase (Glycerophosphoinositol), EC 3.1.4.44
   Sn-Glycero-3-phospho-1-inositol + H2O -> Glycerol 3-phosphate + H+ + Myo-Inositol  (cytosol)
   Genes: YP_004142854.1 or YP_004143155.1 or YP_004143598.1

93. Lysophospholipase L2 (2-acylglycerophosphoethanolamine, n-C12:0)
   2-Acyl-sn-glycero-3-phosphoethanolamine (n-C12:0) + H2O -> Dodecanoate (n-C12:0) + Sn-Glycero-3-phosphoethanolamine + H+  (cytosol)
   Genes: YP_004141077.1 or YP_004142288.1

94. Glycerophosphodiester phosphodiesterase (Glycerophosphoethanolamine), EC 3.1.4.46
   Sn-Glycero-3-phosphoethanolamine + H2O -> Ethanolamine + Glycerol 3-phosphate + H+  (cytosol)
   Genes: YP_004142854.1 or YP_004143155.1 or YP_004143598.1

95. Lysophospholipase L2 (2-acylglycerophosphoethanolamine, n-C14:0)
   2-Acyl-sn-glycero-3-phosphoethanolamine (n-C14:0) + H2O -> Sn-Glycero-3-phosphoethanolamine + H+ + Tetradecanoate (n-C14:0)  (cytosol)
   Genes: YP_004141077.1 or YP_004142288.1

96. Lysophospholipase L2 (2-acylglycerophosphoethanolamine, n-C14:1)
   2-Acyl-sn-glycero-3-phosphoethanolamine (n-C14:1) + H2O -> Sn-Glycero-3-phosphoethanolamine + H+ + Tetradecenoate (n-C14:1)  (cytosol)
   Genes: YP_004141077.1 or YP_004142288.1

97. Lysophospholipase L2 (2-acylglycerophosphoethanolamine, n-C16:0), EC 3.1.1.5
   2-Acyl-sn-glycero-3-phosphoethanolamine (n-C16:0) + H2O -> Sn-Glycero-3-phosphoethanolamine + H+ + Hexadecanoate (n-C16:0)  (cytosol)
   Genes: YP_004141077.1 or YP_004142288.1 or YP_004143765.1

98. Lysophospholipase L2 (2-acylglycerophosphoethanolamine, n-C16:1)
   2-Acyl-sn-glycero-3-phosphoethanolamine (n-C16:1) + H2O -> Sn-Glycero-3-phosphoethanolamine + H+ + Hexadecenoate (n-C16:1)  (cytosol)
   Genes: YP_004141077.1 or YP_004142288.1

99. Lysophospholipase L2 (2-acylglycerophosphoethanolamine, n-C18:0), EC 3.1.1.5
   2-Acyl-sn-glycero-3-phosphoethanolamine (n-C18:0) + H2O -> Sn-Glycero-3-phosphoethanolamine + H+ + Octadecanoate (n-C18:0)  (cytosol)
   Genes: YP_004141077.1 or YP_004142288.1 or YP_004143765.1

100. Lysophospholipase L2 (2-acylglycerophosphoethanolamine, n-C18:1)
   2-Acyl-sn-glycero-3-phosphoethanolamine (n-C18:1) + H2O -> Sn-Glycero-3-phosphoethanolamine + H+ + Octadecenoate (n-C18:1)  (cytosol)
   Genes: YP_004141077.1 or YP_004142288.1

101. Lysophospholipase L2 (2-acylglycerophosphoglycerol, n-C12:0)
   2-Acyl-sn-glycero-3-phosphoglycerol (n-C12:0) + H2O -> Dodecanoate (n-C12:0) + Glycerophosphoglycerol + H+  (cytosol)
   Genes: YP_004141077.1 or YP_004142288.1

102. Glycerophosphodiester phosphodiesterase (Glycerophosphoglycerol), EC 3.1.4.46
   Glycerophosphoglycerol + H2O -> Glycerol + Glycerol 3-phosphate + H+  (cytosol)
   Genes: YP_004142854.1 or YP_004143155.1 or YP_004143598.1

103. Lysophospholipase L2 (2-acylglycerophosphoglycerol, n-C14:0)
   2-Acyl-sn-glycero-3-phosphoglycerol (n-C14:0) + H2O -> Glycerophosphoglycerol + H+ + Tetradecanoate (n-C14:0)  (cytosol)
   Genes: YP_004141077.1 or YP_004142288.1

104. Lysophospholipase L2 (2-acylglycerophosphoglycerol, n-C14:1)
   2-Acyl-sn-glycero-3-phosphoglycerol (n-C14:1) + H2O -> Glycerophosphoglycerol + H+ + Tetradecenoate (n-C14:1)  (cytosol)
   Genes: YP_004141077.1 or YP_004142288.1

105. Lysophospholipase L2 (2-acylglycerophosphoglycerol, n-C16:0)
   2-Acyl-sn-glycero-3-phosphoglycerol (n-C16:0) + H2O -> Glycerophosphoglycerol + H+ + Hexadecanoate (n-C16:0)  (cytosol)
   Genes: YP_004141077.1 or YP_004142288.1

106. Lysophospholipase L2 (2-acylglycerophosphoglycerol, n-C16:1)
   2-Acyl-sn-glycero-3-phosphoglycerol (n-C16:1) + H2O -> Glycerophosphoglycerol + H+ + Hexadecenoate (n-C16:1)  (cytosol)
   Genes: YP_004141077.1 or YP_004142288.1

107. Lysophospholipase L2 (2-acylglycerophosphoglycerol, n-C18:0)
   2-Acyl-sn-glycero-3-phosphoglycerol (n-C18:0) + H2O -> Glycerophosphoglycerol + H+ + Octadecanoate (n-C18:0)  (cytosol)
   Genes: YP_004141077.1 or YP_004142288.1

108. Lysophospholipase L2 (2-acylglycerophosphoglycerol, n-C18:1)
   2-Acyl-sn-glycero-3-phosphoglycerol (n-C18:1) + H2O -> Glycerophosphoglycerol + H+ + Octadecenoate (n-C18:1)  (cytosol)
   Genes: YP_004141077.1 or YP_004142288.1

109. Phosphatidylglycerol phosphate phosphatase (periplasm, n-C14:0), EC 3.1.3.27
   H2O + Phosphatidylglycerophosphate (didodecanoyl, n-C12:0) -> Phosphatidylglycerol (didodecanoyl, n-C12:0) + Phosphate  (periplasm)

110. Cardiolipin synthase (periplasmic, n-C12:0)
   2 Phosphatidylglycerol (didodecanoyl, n-C12:0) <-> Cardiolipin (tetradodecanoyl, n-C12:0) + Glycerol  (periplasm)
   Genes: YP_004134343.1 or YP_004140438.1 or YP_004141197.1

111. Cardiolipin hydrolase (periplasm, n-C12:0)
   Cardiolipin (tetradodecanoyl, n-C12:0) + H2O -> H+ + 1,2-didodecanoyl-sn-glycerol 3-phosphate + Phosphatidylglycerol (didodecanoyl, n-C12:0)  (periplasm)

112. Phospholipase A2 (phosphatidate, n-C12:0) (periplasm), EC 3.1.1.4
   H2O + 1,2-didodecanoyl-sn-glycerol 3-phosphate -> 1-dodecanoyl-sn-glycerol 3-phosphate + Dodecanoate (n-C12:0) + H+  (periplasm)

113. Lysophospholipase L1 (2-acylglycerophosphotidate, n-C12:0) (periplasm), EC 3.1.1.5
   1-dodecanoyl-sn-glycerol 3-phosphate + H2O -> Dodecanoate (n-C12:0) + Glycerol 3-phosphate + H+  (periplasm)
   Genes: YP_004140175.1

114. Phospholipase A1 (phosphatidylglycerol, n-C12:0) (periplasm)
   H2O + Phosphatidylglycerol (didodecanoyl, n-C12:0) -> 2-Acyl-sn-glycero-3-phosphoglycerol (n-C12:0) + Dodecanoate (n-C12:0) + H+  (periplasm)

115. Cardiolipin synthase (periplasmic, n-C14:0)
   2 Phosphatidylglycerol (ditetradecanoyl, n-C14:0) <-> Cardiolipin (tetratetradecanoyl, n-C14:0) + Glycerol  (periplasm)
   Genes: YP_004134343.1 or YP_004140438.1 or YP_004141197.1

116. Cardiolipin hydrolase (periplasm, n-C14:0)
   Cardiolipin (tetratetradecanoyl, n-C14:0) + H2O -> H+ + 1,2-ditetradecanoyl-sn-glycerol 3-phosphate + Phosphatidylglycerol (ditetradecanoyl, n-C14:0)  (periplasm)

117. Phospholipase A2 (phosphatidate, n-C14:0) (periplasm), EC 3.1.1.4
   H2O + 1,2-ditetradecanoyl-sn-glycerol 3-phosphate -> 1-tetradecanoyl-sn-glycerol 3-phosphate + H+ + Tetradecanoate (n-C14:0)  (periplasm)

118. Lysophospholipase L1 (2-acylglycerophosphotidate, n-C14:0) (periplasm), EC 3.1.1.5
   1-tetradecanoyl-sn-glycerol 3-phosphate + H2O -> Glycerol 3-phosphate + H+ + Tetradecanoate (n-C14:0)  (periplasm)
   Genes: YP_004140175.1

119. Phospholipase A1 (phosphatidylglycerol, n-C14:0) (periplasm)
   H2O + Phosphatidylglycerol (ditetradecanoyl, n-C14:0) -> 2-Acyl-sn-glycero-3-phosphoglycerol (n-C14:0) + H+ + Tetradecanoate (n-C14:0)  (periplasm)

120. Cardiolipin synthase (periplasmic, n-C14:1)
   2 Phosphatidylglycerol (ditetradec-7-enoyl, n-C14:1) <-> Cardiolipin (tetratetradec-7-enoyl, n-C14:1) + Glycerol  (periplasm)
   Genes: YP_004134343.1 or YP_004140438.1 or YP_004141197.1

121. Cardiolipin hydrolase (periplasm, n-C14:1)
   Cardiolipin (tetratetradec-7-enoyl, n-C14:1) + H2O -> H+ + 1,2-ditetradec-7-enoyl-sn-glycerol 3-phosphate + Phosphatidylglycerol (ditetradec-7-enoyl, n-C14:1)  (periplasm)

122. Phospholipase A2 (phosphatidate, n-C14:1) (periplasm), EC 3.1.1.4
   H2O + 1,2-ditetradec-7-enoyl-sn-glycerol 3-phosphate -> 1-tetradec-7-enoyl-sn-glycerol 3-phosphate + H+ + Tetradecenoate (n-C14:1)  (periplasm)

123. Lysophospholipase L1 (2-acylglycerophosphotidate, n-C14:1) (periplasm), EC 3.1.1.5
   1-tetradec-7-enoyl-sn-glycerol 3-phosphate + H2O -> Glycerol 3-phosphate + H+ + Tetradecenoate (n-C14:1)  (periplasm)
   Genes: YP_004140175.1

124. Phospholipase A1 (phosphatidylglycerol, n-C14:1) (periplasm)
   H2O + Phosphatidylglycerol (ditetradec-7-enoyl, n-C14:1) -> 2-Acyl-sn-glycero-3-phosphoglycerol (n-C14:1) + H+ + Tetradecenoate (n-C14:1)  (periplasm)

125. Cardiolipin synthase (periplasmic, n-C16:0)
   2 Phosphatidylglycerol (dihexadecanoyl, n-C16:0) <-> Cardiolipin (tetrahexadecanoyl, n-C16:0) + Glycerol  (periplasm)
   Genes: YP_004134343.1 or YP_004140438.1 or YP_004141197.1

126. Cardiolipin hydrolase (periplasm, n-C16:0)
   Cardiolipin (tetrahexadecanoyl, n-C16:0) + H2O -> H+ + 1,2-dihexadecanoyl-sn-glycerol 3-phosphate + Phosphatidylglycerol (dihexadecanoyl, n-C16:0)  (periplasm)

127. Phospholipase A2 (phosphatidate, n-C16:0) (periplasm), EC 3.1.1.4
   H2O + 1,2-dihexadecanoyl-sn-glycerol 3-phosphate -> 1-hexadecanoyl-sn-glycerol 3-phosphate + H+ + Hexadecanoate (n-C16:0)  (periplasm)

128. Lysophospholipase L1 (2-acylglycerophosphotidate, n-C16:0) (periplasm), EC 3.1.1.5
   1-hexadecanoyl-sn-glycerol 3-phosphate + H2O -> Glycerol 3-phosphate + H+ + Hexadecanoate (n-C16:0)  (periplasm)
   Genes: YP_004140175.1

129. Phospholipase A1 (phosphatidylglycerol, n-C16:0) (periplasm)
   H2O + Phosphatidylglycerol (dihexadecanoyl, n-C16:0) -> 2-Acyl-sn-glycero-3-phosphoglycerol (n-C16:0) + H+ + Hexadecanoate (n-C16:0)  (periplasm)

130. Phospholipase A2 (phosphatidylglycerol, n-C16:0) (periplasm)
   H2O + Phosphatidylglycerol (dihexadecanoyl, n-C16:0) -> 1-Acyl-sn-glycero-3-phosphoglycerol (n-C16:0) + H+ + Hexadecanoate (n-C16:0)  (periplasm)

131. Lysophospholipase L1 (2-acylglycerophosphoglycerol, n-C16:0) (periplasm)
   1-Acyl-sn-glycero-3-phosphoglycerol (n-C16:0) + H2O -> Glycerophosphoglycerol + H+ + Hexadecanoate (n-C16:0)  (periplasm)
   Genes: YP_004140175.1

132. Cardiolipin synthase (periplasmic, n-C16:1)
   2 Phosphatidylglycerol (dihexadec-9-enoyl, n-C16:1) <-> Cardiolipin (tetrahexadec-9-enoyl, n-C16:1) + Glycerol  (periplasm)
   Genes: YP_004134343.1 or YP_004140438.1 or YP_004141197.1

133. Cardiolipin hydrolase (periplasm, n-C16:1)
   Cardiolipin (tetrahexadec-9-enoyl, n-C16:1) + H2O -> H+ + 1,2-dihexadec-9-enoyl-sn-glycerol 3-phosphate + Phosphatidylglycerol (dihexadec-9-enoyl, n-C16:1)  (periplasm)

134. Phospholipase A2 (phosphatidate, n-C16:1) (periplasm)
   H2O + 1,2-dihexadec-9-enoyl-sn-glycerol 3-phosphate -> 1-hexadec-9-enoyl-sn-glycerol 3-phosphate + H+ + Hexadecenoate (n-C16:1)  (periplasm)

135. Lysophospholipase L1 (2-acylglycerophosphotidate, n-C16:1) (periplasm)
   1-hexadec-9-enoyl-sn-glycerol 3-phosphate + H2O -> Glycerol 3-phosphate + H+ + Hexadecenoate (n-C16:1)  (periplasm)
   Genes: YP_004140175.1

136. Phospholipase A1 (phosphatidylglycerol, n-C16:1) (periplasm)
   H2O + Phosphatidylglycerol (dihexadec-9-enoyl, n-C16:1) -> 2-Acyl-sn-glycero-3-phosphoglycerol (n-C16:1) + H+ + Hexadecenoate (n-C16:1)  (periplasm)

137. Cardiolipin synthase (periplasmic, n-C18:0)
   2 Phosphatidylglycerol (dioctadecanoyl, n-C18:0) <-> Cardiolipin (tetraoctadecanoyl, n-C18:0) + Glycerol  (periplasm)
   Genes: YP_004134343.1 or YP_004140438.1 or YP_004141197.1

138. Cardiolipin hydrolase (periplasm, n-C18:0)
   Cardiolipin (tetraoctadecanoyl, n-C18:0) + H2O -> H+ + 1,2-dioctadecanoyl-sn-glycerol 3-phosphate + Phosphatidylglycerol (dioctadecanoyl, n-C18:0)  (periplasm)

139. Phospholipase A2 (phosphatidate, n-C18:0) (periplasm), EC 3.1.1.4
   H2O + 1,2-dioctadecanoyl-sn-glycerol 3-phosphate -> 1-octadecanoyl-sn-glycerol 3-phosphate + H+ + Octadecanoate (n-C18:0)  (periplasm)

140. Lysophospholipase L1 (2-acylglycerophosphotidate, n-C18:0) (periplasm), EC 3.1.1.5
   1-octadecanoyl-sn-glycerol 3-phosphate + H2O -> Glycerol 3-phosphate + H+ + Octadecanoate (n-C18:0)  (periplasm)
   Genes: YP_004140175.1

141. Phospholipase A1 (phosphatidylglycerol, n-C18:0) (periplasm)
   H2O + Phosphatidylglycerol (dioctadecanoyl, n-C18:0) -> 2-Acyl-sn-glycero-3-phosphoglycerol (n-C18:0) + H+ + Octadecanoate (n-C18:0)  (periplasm)

142. Cardiolipin synthase (periplasmic, n-C18:1)
   2 Phosphatidylglycerol (dioctadec-11-enoyl, n-C18:1) <-> Cardiolipin (tetraoctadec-11-enoyl, n-C18:1) + Glycerol  (periplasm)
   Genes: YP_004134343.1 or YP_004140438.1 or YP_004141197.1

143. Cardiolipin hydrolase (periplasm, n-C18:1)
   Cardiolipin (tetraoctadec-11-enoyl, n-C18:1) + H2O -> H+ + 1,2-dioctadec-11-enoyl-sn-glycerol 3-phosphate + Phosphatidylglycerol (dioctadec-11-enoyl, n-C18:1)  (periplasm)

144. Phospholipase A2 (phosphatidate, n-C18:1) (periplasm)
   H2O + 1,2-dioctadec-11-enoyl-sn-glycerol 3-phosphate -> 1-octadec-11-enoyl-sn-glycerol 3-phosphate + H+ + Octadecenoate (n-C18:1)  (periplasm)

145. Lysophospholipase L1 (2-acylglycerophosphotidate, n-C18:1) (periplasm)
   1-octadec-11-enoyl-sn-glycerol 3-phosphate + H2O -> Glycerol 3-phosphate + H+ + Octadecenoate (n-C18:1)  (periplasm)
   Genes: YP_004140175.1

146. Phospholipase A1 (phosphatidylglycerol, n-C18:1) (periplasm)
   H2O + Phosphatidylglycerol (dioctadec-11-enoyl, n-C18:1) -> 2-Acyl-sn-glycero-3-phosphoglycerol (n-C18:1) + H+ + Octadecenoate (n-C18:1)  (periplasm)

147. Phosphatidylglycerol phosphate phosphatase (periplasm, n-C14:0)
   H2O + Phosphatidylglycerophosphate (ditetradecanoyl, n-C14:0) -> Phosphatidylglycerol (ditetradecanoyl, n-C14:0) + Phosphate  (periplasm)

148. Phosphatidylglycerol phosphate phosphatase (periplasm, n-C14:1)
   H2O + Phosphatidylglycerophosphate (ditetradec-7-enoyl, n-C14:1) -> Phosphatidylglycerol (ditetradec-7-enoyl, n-C14:1) + Phosphate  (periplasm)

149. Phosphatidylglycerol phosphate phosphatase (periplasm, n-C16:0), EC 3.1.3.27
   H2O + Phosphatidylglycerophosphate (dihexadecanoyl, n-C16:0) -> Phosphatidylglycerol (dihexadecanoyl, n-C16:0) + Phosphate  (periplasm)

150. Phosphatidylglycerol phosphate phosphatase (periplasm, n-C16:1), EC 3.1.3.27
   H2O + Phosphatidylglycerophosphate (dihexadec-9-enoyl, n-C16:1) -> Phosphatidylglycerol (dihexadec-9-enoyl, n-C16:1) + Phosphate  (periplasm)

151. Phosphatidylglycerol phosphate phosphatase (periplasm, n-C18:0), EC 3.1.3.27
   H2O + Phosphatidylglycerophosphate (dioctadecanoyl, n-C18:0) -> Phosphatidylglycerol (dioctadecanoyl, n-C18:0) + Phosphate  (periplasm)

152. Phosphatidylglycerol phosphate phosphatase (periplasm, n-C18:1), EC 3.1.3.27
   H2O + Phosphatidylglycerophosphate (dioctadec-11-enoyl, n-C18:1) -> Phosphatidylglycerol (dioctadec-11-enoyl, n-C18:1) + Phosphate  (periplasm)

153. Phospholipase A1 (phosphatidylethanolamine, n-C12:0) (periplasm)
   H2O + Phosphatidylethanolamine (didodecanoyl, n-C12:0) -> 2-Acyl-sn-glycero-3-phosphoethanolamine (n-C12:0) + Dodecanoate (n-C12:0) + H+  (periplasm)

154. Phospholipase A1 (phosphatidylethanolamine, n-C14:0) (periplasm)
   H2O + Phosphatidylethanolamine (ditetradecanoyl, n-C14:0) -> 2-Acyl-sn-glycero-3-phosphoethanolamine (n-C14:0) + H+ + Tetradecanoate (n-C14:0)  (periplasm)

155. Phospholipase A1 (phosphatidylethanolamine, n-C14:1) (periplasm)
   H2O + Phosphatidylethanolamine (ditetradec-7-enoyl, n-C14:1) -> 2-Acyl-sn-glycero-3-phosphoethanolamine (n-C14:1) + H+ + Tetradecenoate (n-C14:1)  (periplasm)

156. Phospholipase A1 (phosphatidylethanolamine, n-C16:1) (periplasm)
   H2O + Phosphatidylethanolamine (dihexadec-9enoyl, n-C16:1) -> 2-Acyl-sn-glycero-3-phosphoethanolamine (n-C16:1) + H+ + Hexadecenoate (n-C16:1)  (periplasm)

157. Phospholipase A1 (phosphatidylethanolamine, n-C18:1) (periplasm)
   H2O + Phosphatidylethanolamine (dioctadec-11-enoyl, n-C18:1) -> 2-Acyl-sn-glycero-3-phosphoethanolamine (n-C18:1) + H+ + Octadecenoate (n-C18:1)  (periplasm)

158. Phospholipase A2 (phosphatidylethanolamine, n-C16:0) (periplasm)
   H2O + Phosphatidylethanolamine (dihexadecanoyl, n-C16:0) -> 1-Acyl-sn-glycero-3-phosphoethanolamine (n-C16:0) + H+ + Hexadecanoate (n-C16:0)  (periplasm)

159. Lysophospholipase L1 (2-acylglycerophosphoethanolamine, n-C16:0) (periplasm)
   1-Acyl-sn-glycero-3-phosphoethanolamine (n-C16:0) + H2O -> Sn-Glycero-3-phosphoethanolamine + H+ + Hexadecanoate (n-C16:0)  (periplasm)
   Genes: YP_004140175.1

160. Phospholipase A2 (phosphatidylethanolamine, n-C18:0) (periplasm)
   H2O + Phosphatidylethanolamine (dioctadecanoyl, n-C18:0) -> 1-Acyl-sn-glycero-3-phosphoethanolamine (n-C18:0) + H+ + Octadecanoate (n-C18:0)  (periplasm)

161. Lysophospholipase L1 (2-acylglycerophosphoethanolamine, n-C18:0) (periplasm)
   1-Acyl-sn-glycero-3-phosphoethanolamine (n-C18:0) + H2O -> Sn-Glycero-3-phosphoethanolamine + H+ + Octadecanoate (n-C18:0)  (periplasm)
   Genes: YP_004140175.1

162. Sulfite reductase
   5 H+ + 3 NADH + Sulfite -> 3 H2O + Hydrogen sulfide + 3 NAD+  (cytosol)

Genes: YP_004143768.1, YP_004143936.1, YP_004143622.1, YP_004143909.1, YP_004140752.1, YP_004143181.1, YP_004144002.1, YP_004134343.1, YP_004140438.1, YP_004141197.1, YP_004143286.1, YP_004143142.1, YP_004143769.1, YP_004142872.1, YP_004140261.1, YP_004141623.1, YP_004142854.1, YP_004143155.1, YP_004143598.1, YP_004140175.1, YP_004141077.1, YP_004142288.1, YP_004143765.1, YP_004143837.1, YP_004143873.1, YP_004143938.1, YP_004143937.1

Subsystem: Glycerophospholipid metabolism